Organism: Zea mays Ky21
Source: MaizeGDB_E2P2_Ky21 E2P2 pathway table (computationally predicted pathway/genome database)

Steps:
1. a phosphatidylcholine + a 1,2-diacyl-sn-glycerol => a 1,2-diacyl-sn-glycerol + a phosphatidylcholine (EC 2.7.8)
   no enzyme is linked to this step in the database
2. a phosphatidylcholine + CMP + H+ => a 1,2-diacyl-sn-glycerol + CDP-choline (EC 2.7.8.2)
   enzyme: diacylglycerol cholinephosphotransferase, encoded by Zm00031ab239480, Zm00031ab269250, Zm00031ab287480, Zm00031ab287490, Zm00031ab289630, Zm00031ab401730

Genes (6): Zm00031ab239480, Zm00031ab269250, Zm00031ab287480, Zm00031ab287490, Zm00031ab289630, Zm00031ab401730

Pathway name: diacylglycerol biosynthesis (PUFA enrichment in oilseed)

Identifier: PWY-6804
Pathway class: Fatty Acid and Lipid Biosynthesis
Linked pathways: a phosphatidylcholine -> phospholipid desaturation; a 1,2-diacyl-sn-glycerol -> diacylglycerol and triacylglycerol biosynthesis
Evidence in the reference record: experimental
References: PMID 19833868

Summary (from the reference record of this pathway):
Triacyglycerols (TAG) from vegetable oils are a major source of essential fatty acids in human diet, namely polyunsaturated fatty acids (PUFA) linoleate (18:2) and linolenate (18:3). In oilseeds, TAG is synthesized via the Kennedy pathway, where the precursor diacylglycerol (DAG) is de novo synthesized from glycerol-3-phosphate. In addition to the Kennedy pathway, there are several other paths supplying DAG for TAG biosynthesis during seed development in plants [PMID 19329563]. Since further desaturation of 18:1 to form 18:2 and 18:3 occurs mainly in phosphatidylcholine (PC, see phospholipid desaturation), together, these alternative paths in converting PC to DAG can provide enrichment of the PUFA content in TAG. 1) reverse reaction of CDP-choline:1,2-diacylglycerol cholinephosphotransferase (CPT, 2.7.8.2) Radio tracer studies using microsomes isolated from developing safflower cotyledons indicated that CPT catalyzes a reversible exchange of diacylglycerol moieties between pools of PC and DAG. The maximum activity of CPT coincides with the maximum rate of accumulation of PC and TAG. It is very plausible that the releasing of PUFA-contained DAG from PC, catalyzed by the reverse activity of CPT, may contribute to the enrichment of PUFA in TAG. 2) phosphatidylcholine:diacylglycerol cholinephosphotransferase A novel enzyme was recently isolated from Arabidopsis [PMID 19833868]. The Arabidopsis phosphatidylcholine:diacylglycerol cholinephosphotransferase, encoded by ROD1, catalyzes the transfer of phosphocholine head group from PC to DAG. The interconversion of PC and DAG catalyzed by ROD1 provides a major route through which 18:1 (in DAG) enters PC for further desaturation, and in turn the PUFAs 18:2 and 18:3 (in PC) re-enter to the DAG pool for TAG biosynthesis. Arabidopsis ROD1 mutants had a 40% reduction of 18:2 and 18:3 in the seed TAG. It was postulated that a phospholipase C (3.1.4.3) activity may also generate DAG for TAG synthesis. However no such activity has been reported in developing seeds [PMID 19329563]. Besides the paths depicted here, an acyl editing mechanism also exists that can further enrich PUFA in oilseed TAG [PMID 19329563].
